L-threonine biosynthesis in Polynucleobacter kasalickyi

Class: Amino-acid biosynthesis. Proteins placed by automatic annotation (unreviewed entries).

Sub-pathway: L-threonine from L-aspartate
Step 1 of 5: aspartate kinase (EC 2.7.2.4). Genes: SAMN06296008_101400 (A0A1W1Y4T5)
  L-aspartate + ATP = 4-phospho-L-aspartate + ADP [RHEA:23776]
Step 2 of 5: aspartate-semialdehyde dehydrogenase (EC 1.2.1.11). Genes: SAMN06296008_10557 (A0A1W1ZEG0)
  L-aspartate 4-semialdehyde + phosphate + NADP(+) = 4-phospho-L-aspartate + NADPH + H(+) [RHEA:24284]
Step 4 of 5: homoserine kinase (EC 2.7.1.39). Genes: thrB (SAMN06296008_10313, A0A1W1YFF5)
  L-homoserine + ATP = O-phospho-L-homoserine + ADP + H(+) [RHEA:13985]
Step 5 of 5: threonine synthase (EC 4.2.3.1). Genes: SAMN06296008_10266 (A0A1W1Y7E8)
  O-phospho-L-homoserine + H2O = L-threonine + phosphate [RHEA:10840]

Not placed at a step:
Other members. Genes: SAMN06296008_10265 (A0A1W1Y8K5)
